MapMan bin: Protein translocation > chloroplast > inner envelope TIC translocation system > redox regulon complex > component Tic62
Species: Oryza sativa ssp. indica
Database: MapMan bin assignment (PLAZA 5.0)
Identifier: 23.1.3.5.3
Parent bin: Protein translocation > chloroplast > inner envelope TIC translocation system > redox regulon complex

Genes assigned to this bin (1):
- OsR498G1017994000.01
